Strigolactone biosynthesis

Organism: Prunus persica
Source: Plant Reactome R-PPE-5367729; GO: strigolactone biosynthetic process (GO:1901601)

Inferred computationally, by protein orthology, from the curated rice pathway; names of forms and residue numbers follow that pathway's proteins.

Parent pathway: Hormone signaling, transport, and metabolism; Strigolactone signaling

Steps (the source gives no order; links and order are inferred where one step's product is used by another):

1. beta-carotene [plastid stroma]->9-cis-beta-carotene [plastid stroma]
Reaction: beta-carotene => 9-cis-beta-carotene
Compartment: plastid stroma
Catalyst: LOC18768601, cis-trans isomerase activity (EC 5.2)
Leads to: step 2

2. 9-cis-beta-carotene [plastid stroma]->9-cis-10'-apo-beta-carotenal [plastid stroma]
Reaction: 9-cis-beta-carotene + O2 => 9-cis-10'-apo-beta-carotenal + beta-ionone
Compartment: plastid stroma
Catalyst: LOC18786914, oxidoreductase activity, acting on single donors with incorporation of molecular oxygen, incorporation of two atoms of oxygen (EC 1.13.11)
Leads to: step 3

3. 9-cis-10'-apo-beta-carotenal [plastid stroma]->(2E,4E,6E)-7-hydroxy-4-methylhepta-2,4,6-trienal [plastid stroma]
Reaction: 9-cis-10'-apo-beta-carotenal + 2 O2 => (2E,4E,6E)-7-hydroxy-4-methylhepta-2,4,6-trienal + carlactone
Compartment: plastid stroma
Catalyst: LOC18789175, oxidoreductase activity, acting on single donors with incorporation of molecular oxygen, incorporation of two atoms of oxygen (EC 1.13.11)

4. carlactone [cytosol]->strigolactone [cytosol]
Reaction: carlactone => strigolactone
Compartment: cytosol
Catalyst: Homologues of MAX1-like (LOC_Os02g12890), oxidoreductase activity, acting on paired donors, with incorporation or reduction of molecular oxygen, NAD(P)H as one donor, and incorporation of one atom of oxygen (EC 1.14.13)
Where:
  Homologues of MAX1-like (LOC_Os02g12890) = any of LOC18791455, LOC18790989, LOC18788894

Participating genes (6): LOC18768601, LOC18786914, LOC18788894, LOC18789175, LOC18790989, LOC18791455